EMBL GEMs Mycobacterium bacteremicum DSM 45578: Pyruvate metabolism
Organism: Mycobacterium bacteremicum DSM 45578
11 reactions and 19 genes.
The model file names no subsystems; reactions are grouped by the subsystem or pathway that their identifiers have in BiGG, VMH, KEGG or MetaCyc, so a group may be only a fragment of its pathway.

reaction | equation | compartment | EC | gene rule | PMID
ACKr: Acetate kinase | Acetate + ATP ⇌ Acetyl phosphate + ADP | cytosol | 2.7.2.15 | WP_083060259.1 or WP_083061379.1 | -
PTAr: Phosphotransacetylase | Acetyl-CoA + Phosphate ⇌ Acetyl phosphate + CoA | cytosol | 2.3.1.8 | WP_083060258.1 | -
ACS: Acetyl-CoA synthetase | Acetate + ATP + CoA → Acetyl-CoA + AMP + Diphosphate | cytosol | 6.2.1.1 | WP_083058446.1 or WP_083061956.1 | -
ACALD: Acetaldehyde dehydrogenase (acetylating) | Acetaldehyde + CoA + NAD+ ⇌ Acetyl-CoA + H+ + NADH | cytosol | 1.2.1.10 | WP_083062356.1 | -
DMALRED: (S)-Malate:(acceptor) oxidoreductase | FAD + L-Malate → FADH2 + Oxaloacetate | cytosol | 1.1.5.4 | WP_083061669.1 | -
LALDO: D-Lactaldehyde NAD+ oxidoreductase (glutathione-formylating) | Reduced glutathione + D-Lactaldehyde + NAD+ ⇌ H+ + (R)-S-Lactoylglutathione + NADH | cytosol | - | WP_083058409.1 or WP_083059472.1 or WP_083062161.1 | -
L_LACD: L LACD | L-Lactate + 2 Ferricytochrome c → Pyruvate + 2 Ferrocytochrome c C42H53FeN8O6S2 | cytosol | - | WP_083055537.1 | -
PFOR: Pyruvate flavodoxin oxidoreductase | CoA + H+ + Pyruvate + Flavodoxin (oxidized) - obsolete → Acetyl-CoA + CO2 + Flavodoxin (reduced) - obsolete | cytosol | 1.2.7.-, 1.2.7.1 | WP_083058214.1 and WP_083059004.1 | -
PYRDC: Pyruvate decarboxylase | H+ + Pyruvate → Acetaldehyde + CO2 | cytosol | 4.1.1.1 | WP_083061014.1 | -
ALCD2ir: Alcohol dehydrogenase  reverse rxn  acetaldehyde   ethanol | Acetaldehyde + H+ + NADH → Ethanol + NAD+ | cytosol | 1.1.1.71 | WP_083056543.1 or WP_083060370.1 | -
ALCD2x: Alcohol dehydrogenase (ethanol) | Ethanol + NAD+ ⇌ Acetaldehyde + H+ + NADH | cytosol | 1.1.1.71 | WP_083056543.1 or WP_083058409.1 or WP_083059472.1 or WP_083060370.1 or WP_083061507.1 or WP_083061510.1 or WP_083062173.1 | -